Pathway: beta-Alanine metabolism - Corynebacterium vitaeruminis
KEGG pathway cvt00410
Organism: Corynebacterium vitaeruminis (Prokaryotes > Bacteria > Actinomycetota > Corynebacterium)
Genes are placed on KEGG's reference pathway by orthology. The organism may not use every step.
Class: Metabolism > Metabolism of other amino acids

[Reactions]
  Propanoyl-CoA <=> Propenoyl-CoA. Propanoyl-CoA + Oxygen <=> Propenoyl-CoA + Hydrogen peroxide (R12356, EC 1.3.3.6). Catalysed by acyl-CoA oxidase: B843_03870.
  Propenoyl-CoA <=> 3-Hydroxypropionyl-CoA. 3-Hydroxypropionyl-CoA <=> Propenoyl-CoA + H2O (R03045, EC 4.2.1.17). Catalysed by enoyl-CoA hydratase: B843_04785.
  3-Oxopropanoate => Acetyl-CoA. 3-Oxopropanoate + CoA + NAD+ <=> Acetyl-CoA + CO2 + NADH + H+ (R00705, EC 1.2.1.18, 1.2.1.27). Catalysed by malonate-semialdehyde dehydrogenase (acetylating) / methylmalonate-semialdehyde dehydrogenase: B843_00315.
  3-Oxopropanoate => Acetyl-CoA. 3-Oxopropanoate + CoA + NADP+ <=> Acetyl-CoA + CO2 + NADPH + H+ (R00706, EC 1.2.1.18). Catalysed by malonate-semialdehyde dehydrogenase (acetylating) / methylmalonate-semialdehyde dehydrogenase: B843_00315.
  beta-Alanine <=> 3-Oxopropanoate. beta-Alanine + 2-Oxoglutarate <=> 3-Oxopropanoate + L-Glutamate (R00908, EC 2.6.1.19, 2.6.1.55). Catalysed by 4-aminobutyrate aminotransferase / (S)-3-amino-2-methylpropionate transaminase / 5-aminovalerate transaminase: B843_11775; taurine---2-oxoglutarate transaminase: B843_11745.
  beta-Alanine => Pantothenate. ATP + (R)-Pantoate + beta-Alanine <=> AMP + Diphosphate + Pantothenate (R02473, EC 6.3.2.1). Catalysed by pantoate--beta-alanine ligase: B843_11175, panC (B843_08510).
  L-Aspartate => beta-Alanine. L-Aspartate <=> beta-Alanine + CO2 (R00489, EC 4.1.1.11). Catalysed by aspartate 1-decarboxylase: B843_10645.
